Glycine biosynthesis in Candidatus Nesciobacter abundans

Class: Amino-acid biosynthesis. Proteins placed by automatic annotation (unreviewed entries).

Sub-pathway: glycine from L-serine
Step 1 of 1: glycine hydroxymethyltransferase (EC 2.1.2.1). Genes: glyA (FZC36_01470, A0A5C0UHR4)
  (6R)-5,10-methylene-5,6,7,8-tetrahydrofolate + glycine + H2O = (6S)-5,6,7,8-tetrahydrofolate + L-serine [RHEA:15481]
